Histidine biosynthesis in Pseudorhizobium banfieldiae NT-26

Genome GCF_000967425.1 (Alphaproteobacteria); 9 of 11 orthologous groups present.

- PrsA, Phosphoribosylpyrophosphate synthetase (COG0462; EC 2.7.6.1): NT26_RS11125 (WP_052638886.1, 310 aa), NT26_RS17530 (WP_052640639.1, 324 aa)
- HisG, ATP phosphoribosyltransferase (COG0040; EC 2.4.2.17): NT26_RS01985 (WP_052637123.1, 232 aa)
- HisI2, Phosphoribosyl-ATP pyrophosphohydrolase (COG0140; EC 3.6.1.31): NT26_RS18445 (WP_052640883.1, 106 aa)
- HisI1, Phosphoribosyl-AMP cyclohydrolase (COG0139; EC 3.5.4.19): NT26_RS08370 (WP_052638349.1, 153 aa), NT26_RS22515 (WP_077472851.1, 138 aa)
- HisA, Phosphoribosylformimino-5-aminoimidazole carboxamide ribonucleotide (ProFAR) isomerase (COG0106; EC 5.3.1.16): NT26_RS18455 (WP_052640887.1, 247 aa)
- HisF, Imidazole glycerol-phosphate, synthase subunit (COG0107; EC 4.3.2.10): NT26_RS14990 (WP_052639868.1, 258 aa), NT26_RS18450 (WP_052640885.1, 258 aa)
- HisH, Imidazole glycerol-phosphate synthase, glutamine amidotransferase subunit (COG0118; EC 4.3.2.10): NT26_RS14995 (WP_052639870.1, 213 aa), NT26_RS18460 (WP_052640889.1, 216 aa)
- HisB2, Imidazole glycerol-phosphate dehydratase (COG0131; EC 4.2.1.19): NT26_RS18470 (WP_052642365.1, 201 aa)
- HisD, Histidinol dehydrogenase (COG0141; EC 1.1.1.23): NT26_RS00915 (WP_052636901.1, 432 aa)
Not found in this genome: HisB1/GmhB (COG0241), HIS2 (COG1387)
